Translation factors in Rhodothermus marinus DSM 4252

Genome GCF_000024845.1 (Other_Bacteria); 11 of 21 orthologous groups present.

- TufA, Translation elongation factor EF-Tu, a GTPase (COG0050): RMAR_RS04190 (WP_012843349.1, 398 aa), RMAR_RS05485 (WP_012843604.1, 398 aa)
- Pth, Peptidyl-tRNA hydrolase (COG0193; EC 3.1.1.29): RMAR_RS12050 (WP_012844902.1, 194 aa)
  an N-acyl-L-alpha-aminoacyl-tRNA + H2O = an N-acyl-L-amino acid + a tRNA + H(+)
- PrfA, Protein chain release factor RF1 (COG0216): RMAR_RS02995 (WP_012843111.1, 360 aa)
- Efp, Translation elongation factor P (EF-P)/translation initiation factor 5A (eIF-5A) (COG0231): RMAR_RS03370 (WP_012843183.1, 192 aa)
- Tsf, Translation elongation factor EF-Ts (COG0264): RMAR_RS00045 (WP_012842529.1, 276 aa)
- InfC, Translation initiation factor IF-3 (COG0290): RMAR_RS03110 (WP_029933156.1, 172 aa)
- InfA, Translation initiation factor IF-1 (COG0361): RMAR_RS04310 (WP_012843373.1, 72 aa)
- FusA, Translation elongation factor EF-G, a GTPase (COG0480): RMAR_RS04185 (WP_012843348.1, 706 aa), RMAR_RS11255 (WP_012844744.1, 707 aa)
- InfB, Translation initiation factor IF-2, a GTPase (COG0532): RMAR_RS06530 (WP_012843811.1, 924 aa)
- PrfB, Protein chain release factor PrfB (COG1186): RMAR_RS06510 (WP_279312365.1, 371 aa)
- eRF1, Peptide chain release factor 1 (eRF1) (COG1503): RMAR_RS12655 (WP_012845018.1, 405 aa)
Not found in this genome: SUI1 (COG0023), SUI2 (COG1093), GCD2 (COG1184), GCD7 (COG1601), TIF6 (COG1976), EFB1 (COG2092), SelB (COG3276), PrfC (COG4108), TEF1 (COG5256), GCD11 (COG5257)
